# Biotin metabolism - Leptotrichia shahii
KEGG pathway lsz00780
Organism: Leptotrichia shahii (Prokaryotes > Bacteria > Fusobacteriota > Leptotrichia)
Derived from the reference map by orthology, which does not show that the pathway is active here.
Class: Metabolism > Metabolism of cofactors and vitamins

[Pimeloyl-ACP biosynthesis, BioC-BioH pathway, malonyl-ACP => pimeloyl-ACP (module M00572, partly present)]
1. Malonyl-[acyl-carrier protein] => Malonyl-[acp] methyl ester. Reaction R09543. No gene is listed for this step.
2. Malonyl-[acp] methyl ester => 3-Ketoglutaryl-[acp] methyl ester. Malonyl-[acp] methyl ester + Malonyl-[acyl-carrier protein] <=> 3-Ketoglutaryl-[acp] methyl ester + CO2 + Acyl-carrier protein (R10115, EC 2.3.1.179). Catalysed by 3-oxoacyl-[acyl-carrier-protein] synthase II: JCM16776_0872.
3. 3-Ketoglutaryl-[acp] methyl ester => 3-Hydroxyglutaryl-[acp] methyl ester. 3-Ketoglutaryl-[acp] methyl ester + NADPH + H+ <=> 3-Hydroxyglutaryl-[acp] methyl ester + NADP+ (R10116, EC 1.1.1.100). Catalysed by 3-oxoacyl-[acyl-carrier protein] reductase: JCM16776_0351.
4. 3-Hydroxyglutaryl-[acp] methyl ester => Enoylglutaryl-[acp] methyl ester. 3-Hydroxyglutaryl-[acp] methyl ester <=> Enoylglutaryl-[acp] methyl ester + H2O (R10117, EC 4.2.1.59). Catalysed by 3-hydroxyacyl-[acyl-carrier-protein] dehydratase: JCM16776_0893.
5. Enoylglutaryl-[acp] methyl ester => Glutaryl-[acp] methyl ester. Reaction R10118. No gene is listed for this step.
6. Glutaryl-[acp] methyl ester => 3-Ketopimeloyl-[acp] methyl ester. Glutaryl-[acp] methyl ester + Malonyl-[acyl-carrier protein] <=> 3-Ketopimeloyl-[acp] methyl ester + CO2 + Acyl-carrier protein (R10119, EC 2.3.1.179). Catalysed by 3-oxoacyl-[acyl-carrier-protein] synthase II: JCM16776_0872.
7. 3-Ketopimeloyl-[acp] methyl ester => 3-Hydroxypimeloyl-[acp] methyl ester. 3-Ketopimeloyl-[acp] methyl ester + NADPH + H+ <=> 3-Hydroxypimeloyl-[acp] methyl ester + NADP+ (R10120, EC 1.1.1.100). Catalysed by 3-oxoacyl-[acyl-carrier protein] reductase: JCM16776_0351.
8. 3-Hydroxypimeloyl-[acp] methyl ester => Enoylpimeloyl-[acp] methyl ester. 3-Hydroxypimeloyl-[acp] methyl ester <=> Enoylpimeloyl-[acp] methyl ester + H2O (R10121, EC 4.2.1.59). Catalysed by 3-hydroxyacyl-[acyl-carrier-protein] dehydratase: JCM16776_0893.
9. Enoylpimeloyl-[acp] methyl ester => Pimeloyl-[acyl-carrier protein] methyl ester. Reaction R10122. No gene is listed for this step.
10. Pimeloyl-[acyl-carrier protein] methyl ester => Pimeloyl-[acyl-carrier protein]. Reaction R09725. No gene is listed for this step.

[Further reactions]
  Dethiobiotin => Biotin. Dethiobiotin + Sulfur donor + 2 S-Adenosyl-L-methionine + 2 e- + 2 H+ <=> Biotin + 2 L-Methionine + 2 5'-Deoxyadenosine (R01078, EC 2.8.1.6). Catalysed by biotin synthase: JCM16776_0832.
  Biotin => Biotinyl-5'-AMP. ATP + Biotin <=> Diphosphate + Biotinyl-5'-AMP (R01074, EC 6.3.4.15). Catalysed by BirA family transcriptional regulator, biotin operon repressor / biotin---[acetyl-CoA-carboxylase] ligase: JCM16776_1883, JCM16776_1892.
  Biotinyl-5'-AMP => Holo-[carboxylase]. Biotinyl-5'-AMP + Apo-[carboxylase] <=> AMP + Holo-[carboxylase] (R05145, EC 6.3.4.15). Catalysed by BirA family transcriptional regulator, biotin operon repressor / biotin---[acetyl-CoA-carboxylase] ligase: JCM16776_1883, JCM16776_1892.
